One subsystem of EMBL GEMs Mycoplasma orale ATCC 23714, a genome-scale metabolic model of Mycoplasma orale ATCC 23714: 70 reactions and 5 genes.
The model file names no subsystems; reactions are grouped by the subsystem or pathway that their identifiers have in BiGG, VMH, KEGG or MetaCyc, so a group may be only a fragment of its pathway.

1. 2-acyl-glycerophospho-ethanolamine acyltransferase (n-C14:1)
   2-Acyl-sn-glycero-3-phosphoethanolamine (n-C14:1) + ATP + Tetradecenoate (n-C14:1) => AMP + Phosphatidylethanolamine (ditetradec-7-enoyl, n-C14:1) + Diphosphate  (cytosol)

2. 2-acyl-glycerophospho-ethanolamine acyltransferase (n-C18:1)
   2-Acyl-sn-glycero-3-phosphoethanolamine (n-C18:1) + ATP + Octadecenoate (n-C18:1) => AMP + Phosphatidylethanolamine (dioctadec-11-enoyl, n-C18:1) + Diphosphate  (cytosol)

3. 2-acyl-glycerophospho-glycerol acyltransferase (n-C18:1)
   2-Acyl-sn-glycero-3-phosphoglycerol (n-C18:1) + ATP + Octadecenoate (n-C18:1) => AMP + Phosphatidylglycerol (dioctadec-11-enoyl, n-C18:1) + Diphosphate  (cytosol)

4. Diacylglycerol kinase (n-C18:1)
   1,2-Diacyl-sn-glycerol (dioctadec-11-enoyl, n-C18:1) + ATP => ADP + H+ + 1,2-dioctadec-11-enoyl-sn-glycerol 3-phosphate  (cytosol)

5. CDP-diacylglycerol synthetase (n-C18:1), EC 2.7.7.41
   CTP + H+ + 1,2-dioctadec-11-enoyl-sn-glycerol 3-phosphate => CDP-1,2-dioctadec-11-enoylglycerol + Diphosphate  (cytosol)
   Genes: WP_022935810.1 or WP_022935992.1

6. Phosphatidylglycerol synthase (n-C18:1), EC 2.7.8.5
   CDP-1,2-dioctadec-11-enoylglycerol + Glycerol 3-phosphate => CMP + H+ + Phosphatidylglycerophosphate (dioctadec-11-enoyl, n-C18:1)  (cytosol)
   Genes: WP_022936176.1

7. Lysophospholipase L2 (2-acylglycerophosphoglycerol, n-C12:0)
   2-Acyl-sn-glycero-3-phosphoglycerol (n-C12:0) + H2O => Dodecanoate (n-C12:0) + Glycerophosphoglycerol + H+  (cytosol)

8. 2-acyl-glycerophospho-ethanolamine acyltransferase (n-C12:0)
   2-Acyl-sn-glycero-3-phosphoethanolamine (n-C12:0) + ATP + Dodecanoate (n-C12:0) => AMP + Phosphatidylethanolamine (didodecanoyl, n-C12:0) + Diphosphate  (cytosol)

9. 2-acyl-glycerophospho-glycerol acyltransferase (n-C12:0)
   2-Acyl-sn-glycero-3-phosphoglycerol (n-C12:0) + ATP + Dodecanoate (n-C12:0) => AMP + Phosphatidylglycerol (didodecanoyl, n-C12:0) + Diphosphate  (cytosol)

10. Glycerophosphodiester phosphodiesterase (Glycerophosphoglycerol), EC 3.1.4.46
   Glycerophosphoglycerol + H2O => Glycerol + Glycerol 3-phosphate + H+  (cytosol)

11. Glycerol-3-phosphate acyltransferase (C12:0), EC 2.3.1.15
   Dodecanoyl-ACP (n-C12:0ACP) + Glycerol 3-phosphate => 1-dodecanoyl-sn-glycerol 3-phosphate + Acyl carrier protein  (cytosol)
   Genes: WP_022935816.1

12. 1-tetradecanoyl-sn-glycerol 3-phosphate O-acyltransferase (n-C12:0), EC 2.3.1.51
   1-dodecanoyl-sn-glycerol 3-phosphate + Dodecanoyl-ACP (n-C12:0ACP) => Acyl carrier protein + 1,2-didodecanoyl-sn-glycerol 3-phosphate  (cytosol)
   Genes: WP_022935769.1

13. CDP-diacylglycerol synthetase (n-C12:0), EC 2.7.7.41
   CTP + H+ + 1,2-didodecanoyl-sn-glycerol 3-phosphate => CDP-1,2-didodecanoylglycerol + Diphosphate  (cytosol)
   Genes: WP_022935810.1 or WP_022935992.1

14. Phosphatidylglycerol synthase (n-C12:0), EC 2.7.8.5
   CDP-1,2-didodecanoylglycerol + Glycerol 3-phosphate => CMP + H+ + Phosphatidylglycerophosphate (didodecanoyl, n-C12:0)  (cytosol)
   Genes: WP_022936176.1

15. Glycerol-3-phosphate acyltransferase (C14:0), EC 2.3.1.15
   Glycerol 3-phosphate + Myristoyl-ACP (n-C14:0ACP) => 1-tetradecanoyl-sn-glycerol 3-phosphate + Acyl carrier protein  (cytosol)
   Genes: WP_022935816.1

16. 1-tetradecanoyl-sn-glycerol 3-phosphate O-acyltransferase (n-C14:0), EC 2.3.1.51
   1-tetradecanoyl-sn-glycerol 3-phosphate + Myristoyl-ACP (n-C14:0ACP) => Acyl carrier protein + 1,2-ditetradecanoyl-sn-glycerol 3-phosphate  (cytosol)
   Genes: WP_022935769.1

17. CDP-diacylglycerol synthetase (n-C14:0), EC 2.7.7.41
   CTP + H+ + 1,2-ditetradecanoyl-sn-glycerol 3-phosphate => CDP-1,2-ditetradecanoylglycerol + Diphosphate  (cytosol)
   Genes: WP_022935992.1

18. Phosphatidylglycerol synthase (n-C14:0)
   CDP-1,2-ditetradecanoylglycerol + Glycerol 3-phosphate => CMP + H+ + Phosphatidylglycerophosphate (ditetradecanoyl, n-C14:0)  (cytosol)
   Genes: WP_022936176.1

19. Glycerol-3-phosphate acyltransferase (C16:0), EC 2.3.1.15
   Glycerol 3-phosphate + Palmitoyl-ACP (n-C16:0ACP) => 1-hexadecanoyl-sn-glycerol 3-phosphate + Acyl carrier protein  (cytosol)
   Genes: WP_022935816.1

20. 1-hexadecanoyl-sn-glycerol 3-phosphate O-acyltransferase (n-C16:0), EC 2.3.1.51
   1-hexadecanoyl-sn-glycerol 3-phosphate + Palmitoyl-ACP (n-C16:0ACP) => Acyl carrier protein + 1,2-dihexadecanoyl-sn-glycerol 3-phosphate  (cytosol)
   Genes: WP_022935769.1

21. CDP-diacylglycerol synthetase (n-C16:0), EC 2.7.7.41
   CTP + H+ + 1,2-dihexadecanoyl-sn-glycerol 3-phosphate => CDP-1,2-dihexadecanoylglycerol + Diphosphate  (cytosol)
   Genes: WP_022935810.1 or WP_022935992.1

22. Phosphatidylglycerol synthase (n-C16:0), EC 2.7.8.5
   CDP-1,2-dihexadecanoylglycerol + Glycerol 3-phosphate => CMP + H+ + Phosphatidylglycerophosphate (dihexadecanoyl, n-C16:0)  (cytosol)
   Genes: WP_022936176.1

23. Glycerol-3-phosphate acyltransferase (C16:1), EC 2.3.1.15
   Glycerol 3-phosphate + Cis-hexadec-9-enoyl-[acyl-carrier protein] (n-C16:1) => 1-hexadec-9-enoyl-sn-glycerol 3-phosphate + Acyl carrier protein  (cytosol)
   Genes: WP_022935816.1

24. 1-hexadec-7-enoyl-sn-glycerol 3-phosphate O-acyltransferase (n-C16:1), EC 2.3.1.51
   1-hexadec-9-enoyl-sn-glycerol 3-phosphate + Cis-hexadec-9-enoyl-[acyl-carrier protein] (n-C16:1) => Acyl carrier protein + 1,2-dihexadec-9-enoyl-sn-glycerol 3-phosphate  (cytosol)
   Genes: WP_022935769.1

25. CDP-diacylglycerol synthetase (n-C16:1), EC 2.7.7.41
   CTP + H+ + 1,2-dihexadec-9-enoyl-sn-glycerol 3-phosphate => CDP-1,2-dihexadec-9-enoylglycerol + Diphosphate  (cytosol)
   Genes: WP_022935810.1 or WP_022935992.1

26. Phosphatidylglycerol synthase (n-C16:1), EC 2.7.8.5
   CDP-1,2-dihexadec-9-enoylglycerol + Glycerol 3-phosphate => CMP + H+ + Phosphatidylglycerophosphate (dihexadec-9-enoyl, n-C16:1)  (cytosol)
   Genes: WP_022936176.1

27. Phosphatidylglycerol phosphate phosphatase (n-C16:1), EC 3.1.3.27
   H2O + Phosphatidylglycerophosphate (dihexadec-9-enoyl, n-C16:1) => Phosphatidylglycerol (dihexadec-9-enoyl, n-C16:1) + Phosphate  (cytosol)

28. Glycerol-3-phosphate acyltransferase (C18:0), EC 2.3.1.15
   Glycerol 3-phosphate + Octadecanoyl-ACP (n-C18:0ACP) => 1-octadecanoyl-sn-glycerol 3-phosphate + Acyl carrier protein  (cytosol)
   Genes: WP_022935816.1

29. 1-octadecanoyl-sn-glycerol 3-phosphate O-acyltransferase (n-C18:0), EC 2.3.1.51
   1-octadecanoyl-sn-glycerol 3-phosphate + Octadecanoyl-ACP (n-C18:0ACP) => Acyl carrier protein + 1,2-dioctadecanoyl-sn-glycerol 3-phosphate  (cytosol)
   Genes: WP_022935769.1

30. CDP-diacylglycerol synthetase (n-C18:0), EC 2.7.7.41
   CTP + H+ + 1,2-dioctadecanoyl-sn-glycerol 3-phosphate => CDP-1,2-dioctadecanoylglycerol + Diphosphate  (cytosol)
   Genes: WP_022935810.1 or WP_022935992.1

31. Phosphatidylglycerol synthase (n-C18:0), EC 2.7.8.5
   CDP-1,2-dioctadecanoylglycerol + Glycerol 3-phosphate => CMP + H+ + Phosphatidylglycerophosphate (dioctadecanoyl, n-C18:0)  (cytosol)
   Genes: WP_022936176.1

32. Glycerol-3-phosphate acyltransferase (C18:1), EC 2.3.1.15
   Glycerol 3-phosphate + Cis-octadec-11-enoyl-[acyl-carrier protein] (n-C18:1) => 1-octadec-11-enoyl-sn-glycerol 3-phosphate + Acyl carrier protein  (cytosol)
   Genes: WP_022935816.1

33. 1-octadec-7-enoyl-sn-glycerol 3-phosphate O-acyltransferase (n-C18:1), EC 2.3.1.51
   1-octadec-11-enoyl-sn-glycerol 3-phosphate + Cis-octadec-11-enoyl-[acyl-carrier protein] (n-C18:1) => Acyl carrier protein + 1,2-dioctadec-11-enoyl-sn-glycerol 3-phosphate  (cytosol)
   Genes: WP_022935769.1

34. Lysophospholipase L2 (2-acylglycerophosphoglycerol, n-C14:0)
   2-Acyl-sn-glycero-3-phosphoglycerol (n-C14:0) + H2O => Glycerophosphoglycerol + H+ + Tetradecanoate (n-C14:0)  (cytosol)

35. 2-acyl-glycerophospho-ethanolamine acyltransferase (n-C14:0)
   2-Acyl-sn-glycero-3-phosphoethanolamine (n-C14:0) + ATP + Tetradecanoate (n-C14:0) => AMP + Phosphatidylethanolamine (ditetradecanoyl, n-C14:0) + Diphosphate  (cytosol)

36. 2-acyl-glycerophospho-glycerol acyltransferase (n-C14:0)
   2-Acyl-sn-glycero-3-phosphoglycerol (n-C14:0) + ATP + Tetradecanoate (n-C14:0) => AMP + Phosphatidylglycerol (ditetradecanoyl, n-C14:0) + Diphosphate  (cytosol)

37. Lysophospholipase L2 (2-acylglycerophosphoglycerol, n-C16:0)
   2-Acyl-sn-glycero-3-phosphoglycerol (n-C16:0) + H2O => Glycerophosphoglycerol + H+ + Hexadecanoate (n-C16:0)  (cytosol)

38. 2-acyl-glycerophospho-ethanolamine acyltransferase (n-C16:0), EC 2.3.1.40
   2-Acyl-sn-glycero-3-phosphoethanolamine (n-C16:0) + ATP + Hexadecanoate (n-C16:0) => AMP + Phosphatidylethanolamine (dihexadecanoyl, n-C16:0) + Diphosphate  (cytosol)

39. 2-acyl-glycerophospho-glycerol acyltransferase (n-C16:0)
   2-Acyl-sn-glycero-3-phosphoglycerol (n-C16:0) + ATP + Hexadecanoate (n-C16:0) => AMP + Phosphatidylglycerol (dihexadecanoyl, n-C16:0) + Diphosphate  (cytosol)

40. Lysophospholipase L2 (2-acylglycerophosphoglycerol, n-C16:1)
   2-Acyl-sn-glycero-3-phosphoglycerol (n-C16:1) + H2O => Glycerophosphoglycerol + H+ + Hexadecenoate (n-C16:1)  (cytosol)

41. 2-acyl-glycerophospho-ethanolamine acyltransferase (n-C16:1)
   2-Acyl-sn-glycero-3-phosphoethanolamine (n-C16:1) + ATP + Hexadecenoate (n-C16:1) => AMP + Phosphatidylethanolamine (dihexadec-9enoyl, n-C16:1) + Diphosphate  (cytosol)

42. Lysophospholipase L2 (2-acylglycerophosphoglycerol, n-C18:0)
   2-Acyl-sn-glycero-3-phosphoglycerol (n-C18:0) + H2O => Glycerophosphoglycerol + H+ + Octadecanoate (n-C18:0)  (cytosol)

43. 2-acyl-glycerophospho-ethanolamine acyltransferase (n-C18:0), EC 2.3.1.40
   2-Acyl-sn-glycero-3-phosphoethanolamine (n-C18:0) + ATP + Octadecanoate (n-C18:0) => AMP + Phosphatidylethanolamine (dioctadecanoyl, n-C18:0) + Diphosphate  (cytosol)

44. 2-acyl-glycerophospho-glycerol acyltransferase (n-C18:0)
   2-Acyl-sn-glycero-3-phosphoglycerol (n-C18:0) + ATP + Octadecanoate (n-C18:0) => AMP + Phosphatidylglycerol (dioctadecanoyl, n-C18:0) + Diphosphate  (cytosol)

45. Phosphatidylglycerol phosphate phosphatase (periplasm, n-C14:0), EC 3.1.3.27
   H2O + Phosphatidylglycerophosphate (didodecanoyl, n-C12:0) => Phosphatidylglycerol (didodecanoyl, n-C12:0) + Phosphate  (periplasm)

46. Phospholipase A1 (phosphatidylglycerol, n-C12:0) (periplasm)
   H2O + Phosphatidylglycerol (didodecanoyl, n-C12:0) => 2-Acyl-sn-glycero-3-phosphoglycerol (n-C12:0) + Dodecanoate (n-C12:0) + H+  (periplasm)

47. Phosphatidylglycerol phosphate phosphatase (periplasm, n-C14:0)
   H2O + Phosphatidylglycerophosphate (ditetradecanoyl, n-C14:0) => Phosphatidylglycerol (ditetradecanoyl, n-C14:0) + Phosphate  (periplasm)

48. Phospholipase A1 (phosphatidylglycerol, n-C14:0) (periplasm)
   H2O + Phosphatidylglycerol (ditetradecanoyl, n-C14:0) => 2-Acyl-sn-glycero-3-phosphoglycerol (n-C14:0) + H+ + Tetradecanoate (n-C14:0)  (periplasm)

49. Phosphatidylglycerol phosphate phosphatase (periplasm, n-C16:0), EC 3.1.3.27
   H2O + Phosphatidylglycerophosphate (dihexadecanoyl, n-C16:0) => Phosphatidylglycerol (dihexadecanoyl, n-C16:0) + Phosphate  (periplasm)

50. Phospholipase A1 (phosphatidylglycerol, n-C16:0) (periplasm)
   H2O + Phosphatidylglycerol (dihexadecanoyl, n-C16:0) => 2-Acyl-sn-glycero-3-phosphoglycerol (n-C16:0) + H+ + Hexadecanoate (n-C16:0)  (periplasm)

51. Phosphatidylglycerol phosphate phosphatase (periplasm, n-C18:0), EC 3.1.3.27
   H2O + Phosphatidylglycerophosphate (dioctadecanoyl, n-C18:0) => Phosphatidylglycerol (dioctadecanoyl, n-C18:0) + Phosphate  (periplasm)

52. Phospholipase A1 (phosphatidylglycerol, n-C18:0) (periplasm)
   H2O + Phosphatidylglycerol (dioctadecanoyl, n-C18:0) => 2-Acyl-sn-glycero-3-phosphoglycerol (n-C18:0) + H+ + Octadecanoate (n-C18:0)  (periplasm)

53. Phosphatidylglycerol phosphate phosphatase (periplasm, n-C18:1), EC 3.1.3.27
   H2O + Phosphatidylglycerophosphate (dioctadec-11-enoyl, n-C18:1) => Phosphatidylglycerol (dioctadec-11-enoyl, n-C18:1) + Phosphate  (periplasm)

54. Cardiolipin synthase (periplasmic, n-C18:1)
   2 Phosphatidylglycerol (dioctadec-11-enoyl, n-C18:1) <=> Cardiolipin (tetraoctadec-11-enoyl, n-C18:1) + Glycerol  (periplasm)

55. Cardiolipin hydrolase (periplasm, n-C18:1)
   Cardiolipin (tetraoctadec-11-enoyl, n-C18:1) + H2O => H+ + 1,2-dioctadec-11-enoyl-sn-glycerol 3-phosphate + Phosphatidylglycerol (dioctadec-11-enoyl, n-C18:1)  (periplasm)

56. Phosphatidate phosphatase (periplasmic, n-C18:1)
   H2O + 1,2-dioctadec-11-enoyl-sn-glycerol 3-phosphate => 1,2-Diacyl-sn-glycerol (dioctadec-11-enoyl, n-C18:1) + Phosphate  (periplasm)

57. Phospholipase A2 (phosphatidate, n-C18:1) (periplasm)
   H2O + 1,2-dioctadec-11-enoyl-sn-glycerol 3-phosphate => 1-octadec-11-enoyl-sn-glycerol 3-phosphate + H+ + Octadecenoate (n-C18:1)  (periplasm)

58. Lysophospholipase L1 (2-acylglycerophosphotidate, n-C18:1) (periplasm)
   1-octadec-11-enoyl-sn-glycerol 3-phosphate + H2O => Glycerol 3-phosphate + H+ + Octadecenoate (n-C18:1)  (periplasm)

59. Phospholipase A1 (phosphatidylglycerol, n-C18:1) (periplasm)
   H2O + Phosphatidylglycerol (dioctadec-11-enoyl, n-C18:1) => 2-Acyl-sn-glycero-3-phosphoglycerol (n-C18:1) + H+ + Octadecenoate (n-C18:1)  (periplasm)

60. Phospholipase A1 (phosphatidylethanolamine, n-C12:0) (periplasm)
   H2O + Phosphatidylethanolamine (didodecanoyl, n-C12:0) => 2-Acyl-sn-glycero-3-phosphoethanolamine (n-C12:0) + Dodecanoate (n-C12:0) + H+  (periplasm)

61. Phospholipase A1 (phosphatidylethanolamine, n-C14:0) (periplasm)
   H2O + Phosphatidylethanolamine (ditetradecanoyl, n-C14:0) => 2-Acyl-sn-glycero-3-phosphoethanolamine (n-C14:0) + H+ + Tetradecanoate (n-C14:0)  (periplasm)

62. Phospholipase A1 (phosphatidylethanolamine, n-C14:1) (periplasm)
   H2O + Phosphatidylethanolamine (ditetradec-7-enoyl, n-C14:1) => 2-Acyl-sn-glycero-3-phosphoethanolamine (n-C14:1) + H+ + Tetradecenoate (n-C14:1)  (periplasm)

63. Phospholipase A1 (phosphatidylethanolamine, n-C16:0) (periplasm), EC 3.1.1.32
   H2O + Phosphatidylethanolamine (dihexadecanoyl, n-C16:0) => 2-Acyl-sn-glycero-3-phosphoethanolamine (n-C16:0) + H+ + Hexadecanoate (n-C16:0)  (periplasm)

64. Phospholipase A1 (phosphatidylethanolamine, n-C16:1) (periplasm)
   H2O + Phosphatidylethanolamine (dihexadec-9enoyl, n-C16:1) => 2-Acyl-sn-glycero-3-phosphoethanolamine (n-C16:1) + H+ + Hexadecenoate (n-C16:1)  (periplasm)

65. Phospholipase A1 (phosphatidylethanolamine, n-C18:0) (periplasm), EC 3.1.1.32
   H2O + Phosphatidylethanolamine (dioctadecanoyl, n-C18:0) => 2-Acyl-sn-glycero-3-phosphoethanolamine (n-C18:0) + H+ + Octadecanoate (n-C18:0)  (periplasm)

66. Phospholipase A1 (phosphatidylethanolamine, n-C18:1) (periplasm)
   H2O + Phosphatidylethanolamine (dioctadec-11-enoyl, n-C18:1) => 2-Acyl-sn-glycero-3-phosphoethanolamine (n-C18:1) + H+ + Octadecenoate (n-C18:1)  (periplasm)

67. Phospholipase A1 (phosphatidylglycerol, n-C16:1) (periplasm)
   H2O + Phosphatidylglycerol (dihexadec-9-enoyl, n-C16:1) => 2-Acyl-sn-glycero-3-phosphoglycerol (n-C16:1) + H+ + Hexadecenoate (n-C16:1)  (periplasm)

68. Phospholipase A2 (phosphatidylglycerol, n-C16:1) (periplasm)
   H2O + Phosphatidylglycerol (dihexadec-9-enoyl, n-C16:1) => 1-Acyl-sn-glycero-3-phosphoglycerol (n-C16:1) + H+ + Hexadecenoate (n-C16:1)  (periplasm)

69. Lysophospholipase L1 (2-acylglycerophosphoglycerol, n-C16:1) (periplasm)
   1-Acyl-sn-glycero-3-phosphoglycerol (n-C16:1) + H2O => Glycerophosphoglycerol + H+ + Hexadecenoate (n-C16:1)  (periplasm)

70. Sulfite reductase
   5 H+ + 3 Nicotinamide adenine dinucleotide - reduced + Sulfite => 3 H2O + Hydrogen sulfide + 3 Nicotinamide adenine dinucleotide  (cytosol)

Genes: WP_022935769.1, WP_022935810.1, WP_022935992.1, WP_022935816.1, WP_022936176.1

Subsystem: Glycerophospholipid metabolism